L-leucine biosynthesis in Streptomyces pluripotens

Class: Amino-acid biosynthesis. Proteins placed by automatic annotation (unreviewed entries).

Sub-pathway: L-leucine from 3-methyl-2-oxobutanoate
Step 1 of 4: 2-isopropylmalate synthase (EC 2.3.3.13). Genes: leuA (LK07_10465, A0A221NX75)
  3-methyl-2-oxobutanoate + acetyl-CoA + H2O = (2S)-2-isopropylmalate + CoA + H(+) [RHEA:21524]
Step 2 of 4: 3-isopropylmalate dehydratase (EC 4.2.1.33). Genes: leuC (LK07_25265, A0A221P3R6), leuD (LK07_25270, A0A221P4Q4)
  (2R,3S)-3-isopropylmalate = (2S)-2-isopropylmalate [RHEA:32287]
Step 3 of 4: 3-isopropylmalate dehydrogenase (EC 1.1.1.85). Genes: leuB (LK07_25105, A0A221P3C0)
  (2R,3S)-3-isopropylmalate + NAD(+) = 4-methyl-2-oxopentanoate + CO2 + NADH [RHEA:32271]
Step 4 of 4: branched-chain-amino-acid transaminase (EC 2.6.1.42). Genes: LK07_25110 (A0A221P3G5)
  L-leucine + 2-oxoglutarate = 4-methyl-2-oxopentanoate + L-glutamate [RHEA:18321]
  L-valine + 2-oxoglutarate = 3-methyl-2-oxobutanoate + L-glutamate [RHEA:24813]
  L-isoleucine + 2-oxoglutarate = (S)-3-methyl-2-oxopentanoate + L-glutamate [RHEA:24801]
